Organism: Aspergillus caelatus. Proteins placed by automatic annotation (unreviewed entries).

Sub-pathway: L-alanine and anthranilate from L-kynurenine
Step 1 of 1: kynureninase (EC 3.7.1.3). Genes: BNA5 (BDV27DRAFT_19159, A0A5N6ZXI1)
  L-kynurenine + H2O = anthranilate + L-alanine + H(+) [RHEA:16813]
  3-hydroxy-L-kynurenine + H2O = 3-hydroxyanthranilate + L-alanine + H(+) [RHEA:25143]
Step 1 of 1: kynureninase (EC 3.7.1.3). Genes: BNA5 (BDV27DRAFT_125995, A0A5N7A9R4)
  3-hydroxy-L-kynurenine + H2O = 3-hydroxyanthranilate + L-alanine + H(+) [RHEA:25143]
  L-kynurenine + H2O = anthranilate + L-alanine + H(+) [RHEA:16813]

Pathway: L-kynurenine degradation (amino-acid degradation) in Aspergillus caelatus.
